Organism: Marchantia polymorpha
Source: MapMan bin assignment (MapMan store resource 538)

Genes assigned to this bin (2):
- mapoly0085s0042
- mapoly0002s0117

MapMan bin: Protein biosynthesis > organelle machinery > translation initiation > initiation factor (IF-2)
Identifier: 17.6.3.3
Parent bin: Protein biosynthesis > organelle machinery > translation initiation
